A KEGG organism pathway
Organism: Pelagerythrobacter marinus (Prokaryotes > Bacteria > Alphaproteobacteria > Pelagerythrobacter)
Derived from the reference map by orthology, which does not show that the pathway is active here.
Only part of this genome's gene assignments is listed here.

Reactions
* Propenoyl-CoA <=> 3-Hydroxypropionyl-CoA. 3-Hydroxypropionyl-CoA <=> Propenoyl-CoA + H2O (R03045, EC 4.2.1.17). Catalysed by enoyl-CoA hydratase: NCF86_14270.
* 3-Oxopropanoate => Acetyl-CoA. 3-Oxopropanoate + CoA + NAD+ <=> Acetyl-CoA + CO2 + NADH + H+ (R00705, EC 1.2.1.18, 1.2.1.27). Catalysed by malonate-semialdehyde dehydrogenase (acetylating) / methylmalonate-semialdehyde dehydrogenase: NCF86_14295.
* 3-Oxopropanoate => Acetyl-CoA. 3-Oxopropanoate + CoA + NADP+ <=> Acetyl-CoA + CO2 + NADPH + H+ (R00706, EC 1.2.1.18). Catalysed by malonate-semialdehyde dehydrogenase (acetylating) / methylmalonate-semialdehyde dehydrogenase: NCF86_14295.
* beta-Alanine => Pantothenate. ATP + (R)-Pantoate + beta-Alanine <=> AMP + Diphosphate + Pantothenate (R02473, EC 6.3.2.1). Catalysed by pantoate--beta-alanine ligase: panC (NCF86_12285).

The pathway described above: beta-Alanine metabolism - Pelagerythrobacter marinus
KEGG pathway pmas00410
Class: Metabolism > Metabolism of other amino acids
